Type X secretion system in Methylocella silvestris BL2

Genome GCF_000021745.1 (Alphaproteobacteria); 2 of 6 orthologous groups present.

- ChiX, Type X secretion system peptidoglycan hydrolase component ChiX (COG6078): MSIL_RS20160 (WP_012590897.1, 715 aa)
- ZliS, Type X secretion system component, combines lysozyme-like N-acetylmuramidase GH108 and peptidoglycan hydrolase domains (COG3926): MSIL_RS20325 (WP_012592042.1, 260 aa)
Not found in this genome: ChiW (COG6077), ChiY (COG6079), ChiZ (COG6080), LydA (COG6081)
